Thiamine diphosphate biosynthesis in Pseudomonas frederiksbergensis

Class: Cofactor biosynthesis. Proteins placed by automatic annotation (unreviewed entries).

Sub-pathway: thiamine phosphate from 4-amino-2-methyl-5-diphosphomethylpyrimidine and 4-methyl-5-(2-phosphoethyl)-thiazole
Step 1 of 1: thiamine phosphate synthase (EC 2.5.1.3). Genes: thiE (BK666_11995, A0A423K5P8)
  2-[(2R,5Z)-2-carboxy-4-methylthiazol-5(2H)-ylidene]ethyl phosphate + 4-amino-2-methyl-5-(diphosphooxymethyl)pyrimidine + 2 H(+) = thiamine phosphate + CO2 + diphosphate [RHEA:47844]
  2-(2-carboxy-4-methylthiazol-5-yl)ethyl phosphate + 4-amino-2-methyl-5-(diphosphooxymethyl)pyrimidine + 2 H(+) = thiamine phosphate + CO2 + diphosphate [RHEA:47848]
  4-methyl-5-(2-phosphooxyethyl)-thiazole + 4-amino-2-methyl-5-(diphosphooxymethyl)pyrimidine + H(+) = thiamine phosphate + diphosphate [RHEA:22328]
Step 1 of 1: thiamine phosphate synthase (EC 2.5.1.3). Genes: thiE (BLL42_10510, A0A1J0EJ95)
  2-(2-carboxy-4-methylthiazol-5-yl)ethyl phosphate + 4-amino-2-methyl-5-(diphosphooxymethyl)pyrimidine + 2 H(+) = thiamine phosphate + CO2 + diphosphate [RHEA:47848]
  2-[(2R,5Z)-2-carboxy-4-methylthiazol-5(2H)-ylidene]ethyl phosphate + 4-amino-2-methyl-5-(diphosphooxymethyl)pyrimidine + 2 H(+) = thiamine phosphate + CO2 + diphosphate [RHEA:47844]
  4-methyl-5-(2-phosphooxyethyl)-thiazole + 4-amino-2-methyl-5-(diphosphooxymethyl)pyrimidine + H(+) = thiamine phosphate + diphosphate [RHEA:22328]

Sub-pathway: thiamine diphosphate from thiamine phosphate
Step 1 of 1: thiamine-phosphate kinase (EC 2.7.4.16). Genes: thiL (BLL42_10435, A0A1J0EJ22), thiL (BK666_12325, A0A423K5T9)
  thiamine phosphate + ATP = thiamine diphosphate + ADP [RHEA:15913]

Not placed at a step:
Member: tRNA uracil 4-sulfurtransferase (EC 2.8.1.4). Genes: thiI (BLL42_12125, A0A1J0EK56), thiI (BK666_16630, A0A423K297)
  [ThiI sulfur-carrier protein]-S-sulfanyl-L-cysteine + a uridine in tRNA + 2 reduced [2Fe-2S]-[ferredoxin] + ATP + H(+) = [ThiI sulfur-carrier protein]-L-cysteine + a 4-thiouridine in tRNA + 2 oxidized [2Fe-2S]-[ferredoxin] + AMP + diphosphate [RHEA:24176]
  [ThiS sulfur-carrier protein]-C-terminal Gly-Gly-AMP + S-sulfanyl-L-cysteinyl-[cysteine desulfurase] + AH2 = [ThiS sulfur-carrier protein]-C-terminal-Gly-aminoethanethioate + L-cysteinyl-[cysteine desulfurase] + A + AMP + 2 H(+) [RHEA:43340]
Member: phosphomethylpyrimidine synthase (EC 4.1.99.17). Genes: thiC (BLL42_11175, A0A1J0EKA5), thiC (BK666_15795, A0A423K1U6)
  5-amino-1-(5-phospho-beta-D-ribosyl)imidazole + S-adenosyl-L-methionine = 4-amino-2-methyl-5-(phosphooxymethyl)pyrimidine + CO + 5'-deoxyadenosine + formate + L-methionine + 3 H(+) [RHEA:24840]
Member: thiazole synthase (EC 2.8.1.10). Genes: thiG (BLL42_15600, A0A1J0ELU6), thiG (BK666_11750, A0A1P8EVH2)
  [ThiS sulfur-carrier protein]-C-terminal-Gly-aminoethanethioate + 2-iminoacetate + 1-deoxy-D-xylulose 5-phosphate = [ThiS sulfur-carrier protein]-C-terminal Gly-Gly + 2-[(2R,5Z)-2-carboxy-4-methylthiazol-5(2H)-ylidene]ethyl phosphate + 2 H2O + H(+) [RHEA:26297]
Other members. Genes: BLL42_17480 (A0A1J0EMY9), BLL42_10505 (A0A1J0EST7), BK666_25995 (A0A423JSF5), BK666_11990 (A0A423K5L4)
